Pathway: Peptidoglycan biosynthesis - Sporosarcina ureae
KEGG pathway sure00550
Organism: Sporosarcina ureae (Prokaryotes > Bacteria > Bacilli > Sporosarcina)
The steps and any description are KEGG's general ones. This genome's genes are matched to them by orthology.
Only part of this genome's gene assignments is listed here.
Class: Metabolism > Glycan biosynthesis and metabolism

Reactions:
UDP-N-acetyl-alpha-D-glucosamine => UDP-N-acetyl-3-(1-carboxyvinyl)-D-glucosamine. Phosphoenolpyruvate + UDP-N-acetyl-alpha-D-glucosamine <=> UDP-N-acetyl-3-(1-carboxyvinyl)-D-glucosamine + Orthophosphate (R00660, EC 2.5.1.7). Catalysed by UDP-N-acetylglucosamine 1-carboxyvinyltransferase: SporoP32a_12080.
UDP-N-acetyl-3-(1-carboxyvinyl)-D-glucosamine => UDP-N-acetylmuramate. UDP-N-acetylmuramate + NAD+ <=> UDP-N-acetyl-3-(1-carboxyvinyl)-D-glucosamine + NADH + H+ (R03191, EC 1.3.1.98). Catalysed by UDP-N-acetylmuramate dehydrogenase: murB (SporoP32a_07765).
UDP-N-acetylmuramoyl-L-alanine => UDP-N-acetylmuramoyl-L-alanyl-D-glutamate. ATP + UDP-N-acetylmuramoyl-L-alanine + D-Glutamate <=> ADP + Orthophosphate + UDP-N-acetylmuramoyl-L-alanyl-D-glutamate (R02783, EC 6.3.2.9). Catalysed by UDP-N-acetylmuramoylalanine--D-glutamate ligase: murD (SporoP32a_14475).
UDPMurNAc(oyl-L-Ala-D-gamma-Glu-L-Lys-D-Ala-D-Ala) + di-trans,poly-cis-Undecaprenyl phosphate => MurAc(oyl-L-Ala-D-gamma-Glu-L-Lys-D-Ala-D-Ala)-diphospho-undecaprenol. UDPMurNAc(oyl-L-Ala-D-gamma-Glu-L-Lys-D-Ala-D-Ala) + di-trans,poly-cis-Undecaprenyl phosphate <=> UMP + MurAc(oyl-L-Ala-D-gamma-Glu-L-Lys-D-Ala-D-Ala)-diphospho-undecaprenol (R05629, EC 2.7.8.13). Catalysed by phospho-N-acetylmuramoyl-pentapeptide-transferase: SporoP32a_14470.
UDP-N-acetylmuramoyl-L-alanyl-D-glutamyl-6-carboxy-L-lysyl-D-alanyl-D-alanine + di-trans,poly-cis-Undecaprenyl phosphate => Undecaprenyl-diphospho-N-acetylmuramoyl-L-alanyl-D-glutamyl-meso-2,6-diaminopimeloyl-D-alanyl-D-alanine. UDP-N-acetylmuramoyl-L-alanyl-D-glutamyl-6-carboxy-L-lysyl-D-alanyl-D-alanine + di-trans,poly-cis-Undecaprenyl phosphate <=> UMP + Undecaprenyl-diphospho-N-acetylmuramoyl-L-alanyl-D-glutamyl-meso-2,6-diaminopimeloyl-D-alanyl-D-alanine (R05630, EC 2.7.8.13). Catalysed by phospho-N-acetylmuramoyl-pentapeptide-transferase: SporoP32a_14470.
UDP-N-acetyl-3-(1-carboxyvinyl)-D-glucosamine => UDP-N-acetylmuramate. UDP-N-acetylmuramate + NADP+ <=> UDP-N-acetyl-3-(1-carboxyvinyl)-D-glucosamine + NADPH + H+ (R03192, EC 1.3.1.98). Catalysed by UDP-N-acetylmuramate dehydrogenase: murB.
D-Alanine <=> D-Alanyl-D-alanine. ATP + 2 D-Alanine <=> ADP + Orthophosphate + D-Alanyl-D-alanine (R01150, EC 6.3.2.4). Catalysed by D-alanine-D-alanine ligase: ddl (SporoP32a_07605).
di-trans,poly-cis-Undecaprenyl diphosphate => di-trans,poly-cis-Undecaprenyl phosphate. di-trans,poly-cis-Undecaprenyl diphosphate + H2O <=> di-trans,poly-cis-Undecaprenyl phosphate + Orthophosphate (R05627, EC 3.6.1.27). Catalysed by undecaprenyl-diphosphatase: SporoP32a_10715.

Other genes on the map:
SporoP32a_14270: cell division protein FtsW [K03588; EC 2.4.99.28]
SporoP32a_14480: cell division protein FtsW [K03588; EC 2.4.99.28]
SporoP32a_03070: peptidoglycan glycosyltransferase [K03693]
SporoP32a_07650: D-alanyl-D-alanine carboxypeptidase [K07260; EC 3.4.17.14]
SporoP32a_14460: penicillin-binding protein [K08724]
SporoP32a_04275: penicillin-binding protein [K18770; EC 2.4.99.28, 3.4.16.4]
